L-tryptophan biosynthesis in Segniliparus rugosus ATCC BAA-974

Class: Amino-acid biosynthesis. Proteins placed by automatic annotation (unreviewed entries).

Sub-pathway: L-tryptophan from chorismate
Step 1 of 5: anthranilate synthase (EC 4.1.3.27). Genes: trpE (HMPREF9336_01911, E5XQV8)
  chorismate + L-glutamine = anthranilate + pyruvate + L-glutamate + H(+) [RHEA:21732]
Step 2 of 5: anthranilate phosphoribosyltransferase (EC 2.4.2.18). Genes: trpD (HMPREF9336_00748, E5XMM8)
  N-(5-phospho-beta-D-ribosyl)anthranilate + diphosphate = 5-phospho-alpha-D-ribose 1-diphosphate + anthranilate [RHEA:11768]
Step 4 of 5: indole-3-glycerol-phosphate synthase (EC 4.1.1.48). Genes: trpC (HMPREF9336_01909, E5XR07)
  1-(2-carboxyphenylamino)-1-deoxy-D-ribulose 5-phosphate + H(+) = (1S,2R)-1-C-(indol-3-yl)glycerol 3-phosphate + CO2 + H2O [RHEA:23476]
Step 5 of 5: tryptophan synthase (EC 4.2.1.20). Genes: trpA (HMPREF9336_01907, E5XR05), trpB (HMPREF9336_01908, E5XR06)
  (1S,2R)-1-C-(indol-3-yl)glycerol 3-phosphate + L-serine = D-glyceraldehyde 3-phosphate + L-tryptophan + H2O [RHEA:10532]
